# Phenylalanine metabolism - Novosphingobium resinovorum
KEGG pathway nre00360
Organism: Novosphingobium resinovorum (Prokaryotes > Bacteria > Alphaproteobacteria > Novosphingobium)
The steps and any description are KEGG's general ones. This genome's genes are matched to them by orthology.
Class: Metabolism > Amino acid metabolism

## Trans-cinnamate degradation, trans-cinnamate => acetyl-CoA (module M00545, partly present)
1) trans-Cinnamate => cis-3-(3-Carboxyethenyl)-3,5-cyclohexadiene-1,2-diol. trans-Cinnamate + Oxygen + NADH + H+ <=> cis-3-(3-Carboxyethenyl)-3,5-cyclohexadiene-1,2-diol + NAD+ (R06783, EC 1.14.12.19). Catalysed by 3-phenylpropionate/trans-cinnamate dioxygenase ferredoxin reductase component: BES08_19570, BES08_21215, BES08_30695, BES08_12760, BES08_14190; 3-phenylpropionate/trans-cinnamate dioxygenase ferredoxin component: BES08_04970.
2) cis-3-(3-Carboxyethenyl)-3,5-cyclohexadiene-1,2-diol => trans-2,3-Dihydroxycinnamate. Reaction R06785. No gene is listed for this step.
3) From the substrate of step 1: trans-Cinnamate => trans-3-Hydroxycinnamate. Reaction R06781. No gene is listed for this step.
4) trans-3-Hydroxycinnamate => trans-2,3-Dihydroxycinnamate. trans-3-Hydroxycinnamate + Oxygen + NADH + H+ <=> trans-2,3-Dihydroxycinnamate + H2O + NAD+ (R06787, EC 1.14.13.127). Catalysed by 3-(3-hydroxy-phenyl)propionate hydroxylase: BES08_23655.
5) trans-2,3-Dihydroxycinnamate => 2-Hydroxy-6-ketononatrienedioate. trans-2,3-Dihydroxycinnamate + Oxygen <=> 2-Hydroxy-6-ketononatrienedioate (R06788, EC 1.13.11.16). Catalysed by 2,3-dihydroxyphenylpropionate 1,2-dioxygenase: BES08_20375.
6) 2-Hydroxy-6-ketononatrienedioate => 2-Hydroxy-2,4-pentadienoate. Reaction R06789. No gene is listed for this step.
7) 2-Hydroxy-2,4-pentadienoate => 4-Hydroxy-2-oxopentanoate. 2-Hydroxy-2,4-pentadienoate + H2O <=> 4-Hydroxy-2-oxopentanoate (R02601, EC 4.2.1.80). Catalysed by 2-keto-4-pentenoate hydratase: BES08_21165, BES08_18615, BES08_15200.
8) 4-Hydroxy-2-oxopentanoate => Acetaldehyde. Acetaldehyde + Pyruvate <=> 4-Hydroxy-2-oxopentanoate (R00750, EC 4.1.3.39). Catalysed by 4-hydroxy 2-oxovalerate aldolase: BES08_18605.
9) Acetaldehyde <=> Acetyl-CoA. Acetaldehyde + CoA + NAD+ <=> Acetyl-CoA + NADH + H+ (R00228, EC 1.2.1.10). Catalysed by acetaldehyde dehydrogenase: BES08_18610.

## Phenylacetate degradation, phenylaxetate => acetyl-CoA/succinyl-CoA (module M00878, partly present)
1) Phenylacetic acid => Phenylacetyl-CoA. ATP + Phenylacetic acid + CoA <=> AMP + Diphosphate + Phenylacetyl-CoA (R02539, EC 6.2.1.30). Catalysed by phenylacetate-CoA ligase: BES08_27075.
2) Phenylacetyl-CoA => 2-(1,2-Epoxy-1,2-dihydrophenyl)acetyl-CoA. Reaction R09838. No gene is listed for this step.
3) 2-(1,2-Epoxy-1,2-dihydrophenyl)acetyl-CoA <=> 2-Oxepin-2(3H)-ylideneacetyl-CoA (R09837, EC 5.3.3.18). Catalysed by 2-(1,2-epoxy-1,2-dihydrophenyl)acetyl-CoA isomerase: BES08_27360, BES08_18410, BES08_18475, BES08_23015, BES08_01425, BES08_25215.
4) 2-Oxepin-2(3H)-ylideneacetyl-CoA => 3-Oxo-5,6-dehydrosuberyl-CoA semialdehyde. Reaction R09836. No gene is listed for this step.
5) 3-Oxo-5,6-dehydrosuberyl-CoA semialdehyde => 3-Oxo-5,6-dehydrosuberyl-CoA. Reaction R09820. No gene is listed for this step.
6) 3-Oxo-5,6-dehydrosuberyl-CoA => 5-Carboxy-2-pentenoyl-CoA. 3-Oxo-5,6-dehydrosuberyl-CoA + CoA <=> 5-Carboxy-2-pentenoyl-CoA + Acetyl-CoA (R09839, EC 2.3.1.223). Catalysed by 2-(1,2-epoxy-1,2-dihydrophenyl)acetyl-CoA isomerase: BES08_27360, BES08_18410, BES08_18475, BES08_23015, BES08_01425, BES08_25215.
7) 5-Carboxy-2-pentenoyl-CoA => (3S)-3-Hydroxyadipyl-CoA. 5-Carboxy-2-pentenoyl-CoA + H2O <=> (3S)-3-Hydroxyadipyl-CoA (R06942, EC 4.2.1.17). Catalysed by enoyl-CoA hydratase: BES08_01520.
8) (3S)-3-Hydroxyadipyl-CoA => 3-Oxoadipyl-CoA. (3S)-3-Hydroxyadipyl-CoA + NAD+ <=> 3-Oxoadipyl-CoA + NADH + H+ (R06941, EC 1.1.1.157). Catalysed by 3-hydroxybutyryl-CoA dehydrogenase: BES08_13080.
9) 3-Oxoadipyl-CoA => Succinyl-CoA. Reaction R00829. No gene is listed for this step.

## Further reactions
3-(2,3-Dihydroxyphenyl)propanoate => 2-Hydroxy-6-oxonona-2,4-diene-1,9-dioate. 3-(2,3-Dihydroxyphenyl)propanoate + Oxygen <=> 2-Hydroxy-6-oxonona-2,4-diene-1,9-dioate (R04376, EC 1.13.11.16). Catalysed by 2,3-dihydroxyphenylpropionate 1,2-dioxygenase: BES08_20375.
3-(3-Hydroxyphenyl)propanoic acid => 3-(2,3-Dihydroxyphenyl)propanoate. 3-(3-Hydroxyphenyl)propanoic acid + Oxygen + NADH + H+ <=> 3-(2,3-Dihydroxyphenyl)propanoate + H2O + NAD+ (R06786, EC 1.14.13.127). Catalysed by 3-(3-hydroxy-phenyl)propionate hydroxylase: BES08_23655.
Phenylpropanoate => cis-3-(Carboxy-ethyl)-3,5-cyclo-hexadiene-1,2-diol. Phenylpropanoate + Oxygen + NADH + H+ <=> cis-3-(Carboxy-ethyl)-3,5-cyclo-hexadiene-1,2-diol + NAD+ (R06782, EC 1.14.12.19). Catalysed by 3-phenylpropionate/trans-cinnamate dioxygenase ferredoxin reductase component: BES08_19570, BES08_21215, BES08_30695, BES08_12760, BES08_14190; 3-phenylpropionate/trans-cinnamate dioxygenase ferredoxin component: BES08_04970.
Phenylpyruvate <=> L-Phenylalanine. L-Phenylalanine + 2-Oxoglutarate <=> Phenylpyruvate + L-Glutamate (R00694, EC 2.6.1.1, 2.6.1.57, 2.6.1.9). Catalysed by aspartate aminotransferase: BES08_11485; histidinol-phosphate aminotransferase: BES08_11655, BES08_16275; aromatic-amino-acid transaminase: BES08_20850.
D-Phenylalanine => Phenylpyruvate. D-Phenylalanine + H2O + Quinone <=> Phenylpyruvate + Ammonia + Hydroquinone (R01374, EC 1.4.5.1). Catalysed by D-amino-acid dehydrogenase: BES08_21810, BES08_19715.
Phenylpyruvate => 2-Hydroxyphenylacetate. Phenylpyruvate + Oxygen <=> 2-Hydroxyphenylacetate + CO2 (R01372, EC 1.13.11.27). Catalysed by 4-hydroxyphenylpyruvate dioxygenase: BES08_10045.
Phenylacetaldehyde <=> Phenylacetic acid. Phenylacetaldehyde + NAD+ + H2O <=> Phenylacetic acid + NADH + H+ (R02536, EC 1.2.1.39). Catalysed by phenylacetaldehyde dehydrogenase: BES08_22450, BES08_22505, BES08_22975.
2-Phenylacetamide => Phenylacetic acid. 2-Phenylacetamide + H2O <=> Phenylacetic acid + Ammonia (R02540, EC 3.5.1.4). Catalysed by amidase: BES08_21200, BES08_08575.
Phenethylamine <=> Phenylacetaldehyde. Phenethylamine + Oxygen + H2O <=> Phenylacetaldehyde + Ammonia + Hydrogen peroxide (R02613, EC 1.4.3.4). Catalysed by monoamine oxidase: BES08_22095, BES08_22430.
L-Phenylalanine => L-Tyrosine. Tetrahydrobiopterin + L-Phenylalanine + Oxygen <=> Dihydrobiopterin + L-Tyrosine + H2O (R01795, EC 1.14.16.1). Catalysed by phenylalanine-4-hydroxylase: BES08_10050.
Phenylethyl alcohol <=> Phenylacetaldehyde. Phenylethyl alcohol + NAD+ <=> Phenylacetaldehyde + NADH + H+ (R02611, EC 1.1.1.90). Catalysed by aryl-alcohol dehydrogenase: BES08_18085, BES08_22990.
